# Caprolactam degradation - Psychroflexus torquis
KEGG pathway ptq00930
Organism: Psychroflexus torquis (Prokaryotes > Bacteria > Bacteroidota > Psychroflexus)
Derived from the reference map by orthology, which does not show that the pathway is active here.
Class: Metabolism > Xenobiotics biodegradation and metabolism

[Reactions]
  epsilon-Caprolactone => 6-Hydroxyhexanoic acid. epsilon-Caprolactone + H2O <=> 6-Hydroxyhexanoic acid (R03751, EC 3.1.1.17). Catalysed by gluconolactonase: P700755_000276.
  6-Hydroxyhexanoic acid => Adipate semialdehyde. 6-Hydroxyhexanoic acid + NADP+ <=> Adipate semialdehyde + NADPH + H+ (R05231, EC 1.1.1.2). Catalysed by alcohol dehydrogenase (NADP+): P700755_003470.
  (3S)-3-Hydroxyadipyl-CoA => 3-Oxoadipyl-CoA. (3S)-3-Hydroxyadipyl-CoA + NAD+ <=> 3-Oxoadipyl-CoA + NADH + H+ (R06941, EC 1.1.1.157). Catalysed by 3-hydroxybutyryl-CoA dehydrogenase: P700755_002669.
